One subsystem of AGORA2 Fusobacterium nucleatum subsp vincentii 3 1 36A2, a genome-scale metabolic model of Fusobacterium nucleatum subsp vincentii 3 1 36A2, version 2.01: 12 reactions and 12 genes.

1. Adenosylhomocysteinase, EC 3.3.1.1
   S-Adenosyl-L-homocysteine + H2O <-> Adenosine + L-homocysteine  (cytosol)
   MetaNetX MNXR578

2. Cystathionine Beta-Synthase, EC 4.2.1.22
   L-homocysteine + L-serine -> L-cystathionine + H2O  (cytosol)
   Genes: 469604.7.521_5.peg or 469604.7.685_5.peg
   Rhea 10115; KEGG R01290; MetaNetX MNXR97019

3. Cystathionine G-Lyase, EC 4.4.1.1
   L-cystathionine + H2O -> 2-Oxobutanoate + L-cysteine + Ammonium  (cytosol)
   Rhea 14008; KEGG R01001; MetaNetX MNXR97012

4. Cysteine Desulfhydrase, EC 4.4.1.1
   L-cysteine + H2O -> Hydrogen sulfide + Ammonium + Pyruvate  (cytosol)
   MetaNetX MNXR82085

5. cysteine synthase, EC 2.5.1.47
   O-Acetyl-L-serine + Hydrogen sulfide -> Acetate + L-cysteine + H+  (cytosol)
   Genes: 469604.7.521_5.peg or 469604.7.685_5.peg
   MetaNetX MNXR30965

6. cysteine synthase (Thiosulfate), EC 2.5.1.47
   O-Acetyl-L-serine + Reduced thioredoxin + thiosulfate(2-) <-> Acetate + L-cysteine + H+ + Sulfite + Oxidized thioredoxin  (cytosol)
   Genes: 68766.4.peg.1159 or 68766.4.peg.1325
   MetaNetX MNXR82091

7. L-methionine-S-oxide reductase, reversible, EC 1.8.4.13, 1.8.4.14
   L-Methionine Sulfoxide + Reduced thioredoxin <-> H2O + L-methionine + Oxidized thioredoxin  (cytosol)
   Genes: 68766.4.peg.922 or 68766.4.peg.457
   MetaNetX MNXR83306

8. Methionine Adenosyltransferase, EC 2.5.1.6
   ATP + H2O + L-methionine -> S-Adenosyl-L-methionine + phosphate + Diphosphate  (cytosol)
   Genes: 68766.4.peg.1541
   Rhea 21083; KEGG R00177; MetaNetX MNXR101407

9. 5-MethyltetrahydrofolateL-homocysteine S-methyltransferase, EC 2.1.1.13
   5-Methyltetrahydrofolate + L-homocysteine <-> H+ + L-methionine + 5,6,7,8-Tetrahydrofolate  (cytosol)
   Genes: 68766.4.peg.427
   MetaNetX MNXR3495

10. cystathionine b-lyase, EC 4.4.1.8
   L-cystathionine + H2O -> L-homocysteine + Ammonium + Pyruvate  (cytosol)
   Genes: 469604.7.231.peg or 469604.7.654.peg
   MetaNetX MNXR93712

11. S-adenosylhomocysteine nucleosidase reversible, EC 3.2.2.9
   S-Adenosyl-L-homocysteine + H2O <-> Adenine + S-Ribosyl-L-homocysteine  (cytosol)
   Genes: 68766.4.peg.1119 and 68766.4.peg.1119
   MetaNetX MNXR579

12. L-Serine Ammonia-Lyase Ec:4.3.1.17
   L-serine -> Ammonium + Pyruvate  (cytosol)
   Genes: 68766.4.peg.1201
   MetaNetX MNXR84190

Subsystem: Methionine and cysteine metabolism